Molybdopterin biosynthesis in Gambusia affinis

Class: Cofactor biosynthesis. Proteins placed by automatic annotation (unreviewed entries).

Member: molybdopterin molybdotransferase (EC 2.10.1.1); molybdopterin adenylyltransferase (EC 2.7.7.75). Genes: CCH79_00000494 (A0A315VXM5)
  adenylyl-molybdopterin + molybdate = Mo-molybdopterin + AMP + H(+) [RHEA:35047]
  molybdopterin + ATP + H(+) = adenylyl-molybdopterin + diphosphate [RHEA:31331]
Member: cyclic pyranopterin monophosphate synthase (EC 4.6.1.17); GTP 3',8-cyclase (EC 4.1.99.22). Genes: CCH79_00004690 (A0A315UZ73)
  (8S)-3',8-cyclo-7,8-dihydroguanosine 5'-triphosphate = cyclic pyranopterin phosphate + diphosphate [RHEA:49580]
  GTP + AH2 + S-adenosyl-L-methionine = (8S)-3',8-cyclo-7,8-dihydroguanosine 5'-triphosphate + 5'-deoxyadenosine + L-methionine + A + H(+) [RHEA:49576]
Other members. Genes: CCH79_00004333 (A0A315UY80)
